Organism: Tripterygium wilfordii
Source: MapMan bin assignment (PLAZA 5.0)

Component (1):
TWI15G1108

Component (1):
TWI79G0191

MapMan bin: Cell cycle organisation > mitosis and meiosis > meiotic recombination > meiotic crossover > class II interference-insensitive crossover pathway > MUS81-dependent pathway > MUS81-EME1 Holliday junction cleavage heterodimer
Identifier: 13.3.5.5.2.1.1
Parent bin: Cell cycle organisation > mitosis and meiosis > meiotic recombination > meiotic crossover > class II interference-insensitive crossover pathway > MUS81-dependent pathway
Child terms with annotated genes: Cell cycle organisation > mitosis and meiosis > meiotic recombination > meiotic crossover > class II interference-insensitive crossover pathway > MUS81-dependent pathway > MUS81-EME1 Holliday junction cleavage heterodimer > component MUS81 (1); Cell cycle organisation > mitosis and meiosis > meiotic recombination > meiotic crossover > class II interference-insensitive crossover pathway > MUS81-dependent pathway > MUS81-EME1 Holliday junction cleavage heterodimer > component EME1 (1)
